# Histidine metabolism - Cottoperca gobio
KEGG pathway cgob00340
Organism: Cottoperca gobio (Eukaryotes > Animals > Fishes > other Teleostei)
Genes are placed on KEGG's reference pathway by orthology. The organism may not use every step.
Class: Metabolism > Amino acid metabolism

[Histidine degradation, histidine => N-formiminoglutamate => glutamate (module M00045, complete in this genome)]
1. L-Histidine => Urocanate. L-Histidine <=> Urocanate + Ammonia (R01168, EC 4.3.1.3). Catalysed by histidine ammonia-lyase: hal (115009960).
2. Urocanate => 4-Imidazolone-5-propanoate. 4-Imidazolone-5-propanoate <=> Urocanate + H2O (R02914, EC 4.2.1.49). Catalysed by urocanate hydratase: uroc1 (115008564).
3. 4-Imidazolone-5-propanoate => N-Formimino-L-glutamate. 4-Imidazolone-5-propanoate + H2O <=> N-Formimino-L-glutamate (R02288, EC 3.5.2.7). Catalysed by imidazolonepropionase: 115028516.
4. N-Formimino-L-glutamate => N-Formyl-L-glutamate. Reaction R02286. No gene is listed for this step.
5. N-Formyl-L-glutamate => L-Glutamate. Reaction R00525. No gene is listed for this step.
* Alternative to steps 4-5: N-Formimino-L-glutamate <=> L-Glutamate. 5-Formiminotetrahydrofolate + L-Glutamate <=> Tetrahydrofolate + N-Formimino-L-glutamate (R02287, EC 2.1.2.5). Catalysed by glutamate formiminotransferase / formiminotetrahydrofolate cyclodeaminase: ftcd (115005331).

[Further reactions]
* Imidazole-4-acetaldehyde => Imidazole-4-acetate. Imidazole-4-acetaldehyde + NAD+ + H2O <=> Imidazole-4-acetate + NADH + H+ (R04065, EC 1.2.1.3). Catalysed by aldehyde dehydrogenase (NAD+): aldh16a1 (115011875), aldh3a2a (115017701), 115018178, aldh3a2b (115019306); aldehyde dehydrogenase family 9 member A1: aldh9a1a.1 (115006566), aldh9a1b (115022391); aldehyde dehydrogenase family 7 member A1: aldh7a1 (115006729).
* N-Formyl-L-aspartate => L-Aspartate. N-Formyl-L-aspartate + H2O <=> Formate + L-Aspartate (R00526, EC 3.5.1.15). Catalysed by aspartoacylase: aspa (115018766).
* Carnosine => L-Histidine. Carnosine + H2O <=> beta-Alanine + L-Histidine (R01166, EC 3.4.13.18). Catalysed by cytosolic nonspecific dipeptidase: cndp2 (115016153).
* L-Histidine => Histamine. L-Histidine <=> Histamine + CO2 (R01167, EC 4.1.1.22). Catalysed by histidine decarboxylase: hdc (115003687).
* Histamine => Imidazole-4-acetaldehyde. Histamine + Oxygen + H2O <=> Imidazole-4-acetaldehyde + Ammonia + Hydrogen peroxide (R02150, EC 1.4.3.22). Catalysed by diamine oxidase: aoc1 (115025641).
* Histamine => N-Methylhistamine. S-Adenosyl-L-methionine + Histamine <=> S-Adenosyl-L-homocysteine + N-Methylhistamine (R02155, EC 2.1.1.8). Catalysed by histamine N-methyltransferase: 115026531.
* N-Methylhistamine => Methylimidazole acetaldehyde. N-Methylhistamine + H2O + Oxygen <=> Methylimidazole acetaldehyde + Ammonia + Hydrogen peroxide (R04674, EC 1.4.3.22, 1.4.3.4). Catalysed by monoamine oxidase: maoa (115026664), 115016999; diamine oxidase: aoc1.
* Methylimidazole acetaldehyde => Methylimidazoleacetic acid. Methylimidazole acetaldehyde + NAD+ + H2O <=> Methylimidazoleacetic acid + NADH + H+ (R04996, EC 1.2.1.5). Catalysed by aldehyde dehydrogenase (NAD(P)+): aldh3b4 (115014103).
* Carnosine => beta-Alanyl-N(pi)-methyl-L-histidine. S-Adenosyl-L-methionine + Carnosine <=> S-Adenosyl-L-homocysteine + beta-Alanyl-N(pi)-methyl-L-histidine (R02144, EC 2.1.1.22). Catalysed by carnosine N-methyltransferase: carnmt1 (115013510).

[Compounds on the reference map, across all species]
L-Glutamate; 2-Oxoglutarate; L-Aspartate; 5-Phospho-alpha-D-ribose 1-diphosphate; L-Histidine; Carnosine; Histamine; N-Formimino-L-glutamate; Urocanate; L-Histidinol; N-Formyl-L-aspartate; N-Formyl-L-glutamate; L-Histidinol phosphate; N(pi)-Methyl-L-histidine; beta-Alanyl-N(pi)-methyl-L-histidine; 3-(Imidazol-4-yl)-2-oxopropyl phosphate; L-Histidinal; 1-(5-Phospho-D-ribosyl)-ATP; Phosphoribosyl-AMP; Imidazole-4-acetate; Imidazol-5-yl-pyruvate; N-Formimino-L-aspartate; 4-Imidazolone-5-propanoate; 1-(5-Phosphoribosyl)imidazole-4-acetate; D-erythro-1-(Imidazol-4-yl)glycerol 3-phosphate; 1-(5'-Phosphoribosyl)-5-amino-4-imidazolecarboxamide; 5-(5-Phospho-D-ribosylaminoformimino)-1-(5-phosphoribosyl)-imidazole-4-carboxamide; N-(5'-Phospho-D-1'-ribulosylformimino)-5-amino-1-(5''-phospho-D-ribosyl)-4-imidazolecarboxamide; N-Methylhistamine; Imidazole-4-acetaldehyde; (1-Ribosylimidazole)-4-acetate; 4-Imidazolone-5-acetate; 4-(beta-Acetylaminoethyl)imidazole; Hydantoin-5-propionate; Imidazole lactate; Ergothioneine; Thiourocanic acid; 4-Oxoglutaramate; Hercynine; Methylimidazole acetaldehyde; Methylimidazoleacetic acid; N-Carbamyl-L-glutamate; Isoglutamine; Formylisoglutamine; Dihydrourocanate; S-(Hercyn-2-yl)-L-cysteine S-oxide; gamma-L-Glutamyl-S-(hercyn-2-yl)-L-cysteine S-oxide

[Modules complete in this genome]
* Histidine degradation, histidine => N-formiminoglutamate => glutamate (M00045)

[Related pathways]
* Pentose phosphate pathway; Purine metabolism; Alanine, aspartate and glutamate metabolism
